Organism: Histidinibacterium lentulum. Proteins placed by automatic annotation (unreviewed entries).

Sub-pathway: FMN from riboflavin (ATP route)
Step 1 of 1: riboflavin kinase (EC 2.7.1.26); FAD synthase (EC 2.7.7.2). Genes: EAT49_18090 (A0A3N2QRB0)
  riboflavin + ATP = FMN + ADP + H(+) [RHEA:14357]
  FMN + ATP + H(+) = FAD + diphosphate [RHEA:17237]

Pathway: FMN biosynthesis (cofactor biosynthesis) in Histidinibacterium lentulum.
